MapMan bin: Vesicle trafficking > ER export trafficking > Coat protein II (COPII) coatomer machinery > coat protein recruiting
Species: Miscanthus sinensis
Database: MapMan bin assignment (PLAZA 5.0)
Identifier: 22.1.1.2
Parent bin: Vesicle trafficking > ER export trafficking > Coat protein II (COPII) coatomer machinery
Child terms with annotated genes: Vesicle trafficking > ER export trafficking > Coat protein II (COPII) coatomer machinery > coat protein recruiting > small GTPase (Sar1) (7); Vesicle trafficking > ER export trafficking > Coat protein II (COPII) coatomer machinery > coat protein recruiting > guanyl-nucleotide exchange factor (Sec12) (2); Vesicle trafficking > ER export trafficking > Coat protein II (COPII) coatomer machinery > coat protein recruiting > Sar1-GTPase-regulating protein (Sec16) (4)

Vesicle trafficking > ER export trafficking > Coat protein II (COPII) coatomer machinery > coat protein recruiting > small GTPase (Sar1) (7):
Misin05G114500 Misin06G089600 Misin06G137900 Misin09G104400 Misin14G125700 Misin15G136600 MisinT472800

Vesicle trafficking > ER export trafficking > Coat protein II (COPII) coatomer machinery > coat protein recruiting > guanyl-nucleotide exchange factor (Sec12) (2):
MisinT070500, MisinT330300

Vesicle trafficking > ER export trafficking > Coat protein II (COPII) coatomer machinery > coat protein recruiting > Sar1-GTPase-regulating protein (Sec16) (4):
- Misin19G008700
- MisinT155400
- Misin07G005500
- Misin08G002000
